Histidine metabolism - Cronobacter muytjensii
KEGG pathway cmw00340
Organism: Cronobacter muytjensii (Prokaryotes > Bacteria > Enterobacteria > Cronobacter)
The steps and any description are KEGG's general ones. This genome's genes are matched to them by orthology.
Class: Metabolism > Amino acid metabolism

[Histidine biosynthesis, PRPP => histidine (module M00026, complete in this genome)]
1) 5-Phospho-alpha-D-ribose 1-diphosphate <=> 1-(5-Phospho-D-ribosyl)-ATP. 1-(5-Phospho-D-ribosyl)-ATP + Diphosphate <=> ATP + 5-Phospho-alpha-D-ribose 1-diphosphate (R01071, EC 2.4.2.17). Catalysed by ATP phosphoribosyltransferase: hisG (AFK63_05560).
2) 1-(5-Phospho-D-ribosyl)-ATP => Phosphoribosyl-AMP. 1-(5-Phospho-D-ribosyl)-ATP + H2O <=> Phosphoribosyl-AMP + Diphosphate (R04035, EC 3.6.1.31). Catalysed by phosphoribosyl-AMP cyclohydrolase / phosphoribosyl-ATP pyrophosphohydrolase: AFK63_05525.
3) Phosphoribosyl-AMP => 5-(5-Phospho-D-ribosylaminoformimino)-1-(5-phosphoribosyl)-imidazole-4-carboxamide. Phosphoribosyl-AMP + H2O <=> 5-(5-Phospho-D-ribosylaminoformimino)-1-(5-phosphoribosyl)-imidazole-4-carboxamide (R04037, EC 3.5.4.19). Catalysed by phosphoribosyl-AMP cyclohydrolase / phosphoribosyl-ATP pyrophosphohydrolase: AFK63_05525.
4) 5-(5-Phospho-D-ribosylaminoformimino)-1-(5-phosphoribosyl)-imidazole-4-carboxamide <=> N-(5'-Phospho-D-1'-ribulosylformimino)-5-amino-1-(5''-phospho-D-ribosyl)-4-imidazolecarboxamide (R04640, EC 5.3.1.16). Catalysed by phosphoribosylformimino-5-aminoimidazole carboxamide ribotide isomerase: AFK63_05535.
5) N-(5'-Phospho-D-1'-ribulosylformimino)-5-amino-1-(5''-phospho-D-ribosyl)-4-imidazolecarboxamide => D-erythro-1-(Imidazol-4-yl)glycerol 3-phosphate. N-(5'-Phospho-D-1'-ribulosylformimino)-5-amino-1-(5''-phospho-D-ribosyl)-4-imidazolecarboxamide + L-Glutamine <=> D-erythro-1-(Imidazol-4-yl)glycerol 3-phosphate + 1-(5'-Phosphoribosyl)-5-amino-4-imidazolecarboxamide + L-Glutamate (R04558, EC 4.3.2.10). Catalysed by imidazole glycerol-phosphate synthase subunit HisF: AFK63_05530; imidazole glycerol-phosphate synthase subunit HisH: hisH (AFK63_05540).
6) D-erythro-1-(Imidazol-4-yl)glycerol 3-phosphate => 3-(Imidazol-4-yl)-2-oxopropyl phosphate. D-erythro-1-(Imidazol-4-yl)glycerol 3-phosphate <=> 3-(Imidazol-4-yl)-2-oxopropyl phosphate + H2O (R03457, EC 4.2.1.19). Catalysed by imidazoleglycerol-phosphate dehydratase / histidinol-phosphatase: AFK63_05545.
7) 3-(Imidazol-4-yl)-2-oxopropyl phosphate <=> L-Histidinol phosphate. L-Histidinol phosphate + 2-Oxoglutarate <=> 3-(Imidazol-4-yl)-2-oxopropyl phosphate + L-Glutamate (R03243, EC 2.6.1.9). Catalysed by histidinol-phosphate aminotransferase: AFK63_05550.
8) L-Histidinol phosphate => L-Histidinol. L-Histidinol phosphate + H2O <=> L-Histidinol + Orthophosphate (R03013, EC 3.1.3.15). Catalysed by imidazoleglycerol-phosphate dehydratase / histidinol-phosphatase: AFK63_05545.
9) L-Histidinol => L-Histidinal. L-Histidinol + NAD+ <=> L-Histidinal + NADH + H+ (R03012, EC 1.1.1.23). Catalysed by histidinol dehydrogenase: hisD (AFK63_05555).
10) L-Histidinal => L-Histidine. L-Histidinal + H2O + NAD+ <=> L-Histidine + NADH + H+ (R01163, EC 1.1.1.23). Catalysed by histidinol dehydrogenase: hisD.

[Further reactions]
  L-Glutamate + L-Cysteine => gamma-L-Glutamyl-L-cysteine. ATP + L-Glutamate + L-Cysteine <=> ADP + Orthophosphate + gamma-L-Glutamyl-L-cysteine (R00894, EC 6.3.2.2). Catalysed by glutamate---cysteine ligase: AFK63_03000.

[Modules complete in this genome]
  Histidine biosynthesis, PRPP => histidine (M00026)
